Molybdopterin biosynthesis in Urechidicola croceus LPB0138

Genome GCF_001761325.1 (Bacteroidota); 7 of 12 orthologous groups present.

- MoaA, GTP 3',8-cyclase MoaA (COG2896; EC 4.1.99.22): LPB138_RS09395 (WP_083265046.1, 330 aa)
  GTP + AH2 + S-adenosyl-L-methionine = (8S)-3',8-cyclo-7,8-dihydroguanosine 5'-triphosphate + 5'-deoxyadenosine + L-methionine + A + H(+)
- MoaC, Molybdenum cofactor biosynthesis enzyme MoaC (COG0315; EC 4.6.1.17): LPB138_RS09405 (WP_070237037.1, 159 aa)
  (8S)-3',8-cyclo-7,8-dihydroguanosine 5'-triphosphate = cyclic pyranopterin phosphate + diphosphate
- MoaE, Molybdopterin synthase catalytic subunit MoaE (COG0314; EC 2.8.1.12): LPB138_RS09430 (WP_070237042.1, 141 aa)
  2 [molybdopterin-synthase sulfur-carrier protein]-C-terminal-Gly-aminoethanethioate + cyclic pyranopterin phosphate + H2O = molybdopterin + 2 [molybdopterin-synthase sulfur-carrier protein]-C-terminal Gly-Gly + 2 H(+)
- MoaD, Molybdopterin synthase sulfur carrier subunit MoaD (COG1977; EC 2.8.1.12): LPB138_RS09440 (WP_070237044.1, 80 aa)
  2 [molybdopterin-synthase sulfur-carrier protein]-C-terminal-Gly-aminoethanethioate + cyclic pyranopterin phosphate + H2O = molybdopterin + 2 [molybdopterin-synthase sulfur-carrier protein]-C-terminal Gly-Gly + 2 H(+)
- MobA, Molybdopterin-guanine dinucleotide biosynthesis protein A (COG0746; EC 2.7.7.77): LPB138_RS09410 (WP_070237038.1, 377 aa)
  Mo-molybdopterin + GTP + H(+) = Mo-molybdopterin guanine dinucleotide + diphosphate
- ThiF, Molybdopterin biosynthesis adenylyltransferase (COG0476; EC 2.7.7.80): LPB138_RS09420 (WP_070237040.1, 366 aa)
  [molybdopterin-synthase sulfur-carrier protein]-C-terminal Gly-Gly + ATP + H(+) = [molybdopterin-synthase sulfur-carrier protein]-C-terminal Gly-Gly-AMP + diphosphate
- MoeA, Molybdopterin Mo-transferase (COG0303; EC 2.10.1.1): LPB138_RS09400 (WP_231961651.1, 387 aa)
  adenylyl-molybdopterin + molybdate = Mo-molybdopterin + AMP + H(+)
Not found in this genome: ModA (COG0725), ModB (COG4149), ModC (COG4148), MobB (COG1763), MoaB (COG0521)
